Tyrosine, Tryptophan, and Phenylalanine Metabolism in Microbacterium chocolatum SIT 101
Subsystem of EMBL GEMs Microbacterium chocolatum SIT 101, a genome-scale metabolic model of Microbacterium chocolatum SIT 101. It holds 20 reactions and 20 genes.
The model file names no subsystems; reactions are grouped by the subsystem or pathway that their identifiers have in BiGG, VMH, KEGG or MetaCyc, so a group may be only a fragment of its pathway.

1. 3-deoxy-D-arabino-heptulosonate 7-phosphate synthetase (DDPA), EC 2.5.1.54
   D-Erythrose 4-phosphate + H2O + Phosphoenolpyruvate -> 2-Dehydro-3-deoxy-D-arabino-heptonate 7-phosphate + Phosphate  (cytosol)
   Genes: KZC50_RS09985

2. 3-dehydroquinate synthase (DHQS), EC 4.2.3.4
   2-Dehydro-3-deoxy-D-arabino-heptonate 7-phosphate -> 3-Dehydroquinate + Phosphate  (cytosol)
   Genes: WP_053547506.1

3. 3-dehydroquinate dehydratase, irreversible (DHQTi), EC 4.2.1.10
   3-Dehydroquinate -> 3-Dehydroshikimate + H2O  (cytosol)
   Genes: WP_053547427.1 or eno

4. Shikimate dehydrogenase (SHK3Dr), EC 1.1.1.282
   3-Dehydroshikimate + H+ + NADPH <-> NADP+ + Shikimate  (cytosol)
   Genes: WP_082334653.1

5. Shikimate kinase (SHKK), EC 2.7.1.71
   ATP + Shikimate -> ADP + H+ + Shikimate 5-phosphate  (cytosol)
   Genes: WP_053547426.1

6. 3-phosphoshikimate 1-carboxyvinyltransferase (PSCVT), EC 2.5.1.19
   Phosphoenolpyruvate + Shikimate 5-phosphate <-> 5-O-(1-Carboxyvinyl)-3-phosphoshikimate + Phosphate  (cytosol)
   Genes: WP_053547687.1

7. Chorismate synthase (CHORS), EC 4.2.3.5
   5-O-(1-Carboxyvinyl)-3-phosphoshikimate -> Chorismate + Phosphate  (cytosol)
   Genes: aroC

8. Anthranilate synthase (ANS), EC 4.1.3.27
   Chorismate + L-Glutamine -> Anthranilate + L-Glutamate + H+ + Pyruvate  (cytosol)
   Genes: WP_082334688.1

9. Anthranilate phosphoribosyltransferase (ANPRT), EC 2.4.2.18
   Anthranilate + 5-Phospho-alpha-D-ribose 1-diphosphate -> Diphosphate + N-(5-Phospho-D-ribosyl)anthranilate  (cytosol)
   Genes: WP_053547301.1

10. Phosphoribosylanthranilate isomerase (irreversible) (PRAIi), EC 5.3.1.24
   N-(5-Phospho-D-ribosyl)anthranilate -> 1-(2-Carboxyphenylamino)-1-deoxy-D-ribulose 5-phosphate  (cytosol)
   Genes: priA

11. Indole-3-glycerol-phosphate synthase (IGPS), EC 4.1.1.48
   1-(2-Carboxyphenylamino)-1-deoxy-D-ribulose 5-phosphate + H+ -> C'-(3-Indolyl)-glycerol 3-phosphate + CO2 + H2O  (cytosol)
   Genes: WP_053547453.1

12. Tryptophan synthase (indoleglycerol phosphate) (TRPS1), EC 4.2.1.20
   C'-(3-Indolyl)-glycerol 3-phosphate + L-Serine -> Glyceraldehyde 3-phosphate + H2O + L-Tryptophan  (cytosol)
   Genes: trpB and WP_053547455.1

13. Tryptophan synthase (indoleglycerol phosphate) (TRPS3), EC 4.2.1.20
   C'-(3-Indolyl)-glycerol 3-phosphate -> Glyceraldehyde 3-phosphate + Indole  (cytosol)
   Genes: trpB and WP_053547455.1

14. Tryptophan synthase (indole) (TRPS2), EC 4.2.1.20
   Indole + L-Serine -> H2O + L-Tryptophan  (cytosol)
   Genes: trpB and WP_053547455.1

15. Phenylalanine transaminase (PHETA1), EC 2.6.1.9
   2-Oxoglutarate + L-Phenylalanine <-> L-Glutamate + Phenylpyruvate  (cytosol)
   Genes: WP_064319131.1 or WP_064319361.1 or WP_064319405.1

16. Tyrosine transaminase (TYRTA), EC 2.6.1.1, 2.6.1.5, 2.6.1.57
   2-Oxoglutarate + L-Tyrosine <-> 3-(4-Hydroxyphenyl)pyruvate + L-Glutamate  (cytosol)
   Genes: WP_064319131.1 or WP_064319361.1 or WP_064319405.1

17. Indolepyruvate ferredoxin oxidoreductase (phenylpyvurate) (IOR2b)
   CoA + Phenylpyruvate + Ferredoxin (oxidized form 4:2) <-> CO2 + H+ + Phenylacetyl-CoA + Ferredoxin (reduced form 4:2)  (cytosol)

18. Chorismate mutase (CHORM), EC 5.4.99.5
   Chorismate -> Prephenate  (cytosol)
   Genes: KZC50_RS03915

19. Prephenate dehydrogenase (PPND), EC 1.3.1.12
   NAD+ + Prephenate -> 3-(4-Hydroxyphenyl)pyruvate + CO2 + NADH  (cytosol)
   Genes: KZC50_RS03915 or WP_053547207.1

20. Prephenate dehydratase (PPNDH), EC 4.2.1.91
   H+ + Prephenate -> CO2 + H2O + Phenylpyruvate  (cytosol)
   Genes: WP_053547113.1